Organism: Flagellimonas pacifica. Proteins placed by automatic annotation (unreviewed entries).

Sub-pathway: glutaryl-CoA from L-lysine
Step 6 of 6: dihydrolipoyllysine-residue succinyltransferase (EC 2.3.1.61). Genes: SAMN06265377_2947 (A0A285MVA2)
  N(6)-[(R)-dihydrolipoyl]-L-lysyl-[protein] + succinyl-CoA = N(6)-[(R)-S(8)-succinyldihydrolipoyl]-L-lysyl-[protein] + CoA [RHEA:15213]

Pathway: L-lysine degradation via saccharopine pathway (amino-acid degradation) in Flagellimonas pacifica.
